Organism: Solanum lycopersicum
Source: MapMan bin assignment (MapMan store resource 539)

Genes assigned to this bin (1):
- LOC101258844 (formamidopyrimidine-DNA glycosylase)

MapMan bin: DNA damage response > base excision repair (BER) > formamidopyrimidine-DNA glycosylase (FPG1)
Identifier: 14.5.1
Parent bin: DNA damage response > base excision repair (BER)
